AMP biosynthesis via de novo pathway in Colletotrichum shisoi

Class: Purine metabolism. Proteins placed by automatic annotation (unreviewed entries).

Sub-pathway: AMP from IMP
Step 1 of 2: adenylosuccinate synthase (EC 6.3.4.4). Genes: CSHISOI_09323 (A0A5Q4BGN8)
  IMP + L-aspartate + GTP = N(6)-(1,2-dicarboxyethyl)-AMP + GDP + phosphate + 2 H(+) [RHEA:15753]
Step 2 of 2: adenylosuccinate lyase (EC 4.3.2.2). Genes: ADE13-2 (CSHISOI_02739, A0A5Q4C058)
  (2S)-2-[5-amino-1-(5-phospho-beta-D-ribosyl)imidazole-4-carboxamido]succinate = 5-amino-1-(5-phospho-beta-D-ribosyl)imidazole-4-carboxamide + fumarate [RHEA:23920]
  N(6)-(1,2-dicarboxyethyl)-AMP = fumarate + AMP [RHEA:16853]
